# SNARE interactions in vesicular transport - Magallana gigas (Pacific oyster)
KEGG pathway crg04130
Organism: Magallana gigas (Pacific oyster) (Eukaryotes > Animals > other Protostomes > Mollusks)
Genes are placed on KEGG's reference pathway by orthology. The organism may not use every step.
Class: Genetic Information Processing > Folding, sorting and degradation

Interactions and regulation (reference wiring, genes placed by orthology):
* Key: -> activation, -| inhibition, => induced expression, =| repressed expression, --- binding, -+- dissociation, ..> indirect effect, -/- lost interaction, ... state change.
* 117684281 [VAMP2] -> 105328648 [STX1A]/105345283 [STX1A]
* 105325847 [VAMP4] -> 105328648 [STX1A]/105345283 [STX1A]
* 105325847 [VAMP4] -> the complex of 105328295 [STX16] + 105330833 [STX6] + 105319283 [VTI1]/105342790 [VTI1]
* 105322995 [YKT6]/105328732 [YKT6] -> the complex of 105319283 [VTI1]/105342790 [VTI1] + 105321776 [STX8]
* 105344859 [BET1]/105346316 [BET1] -> the complex of 105329842 [SEC22] + 105341486 [GOSR2] + 105340691 [STX5]
* 105329842 [SEC22] -> the complex of 105346958 [USE1] + 105343073 [STX18]

Genes:
* 105328648: syntaxin isoform X1 [K04560]
* 105345283: syntaxin [K04560]
* 105328295: syntaxin-16 isoform X1 [K08489]
* 105340691: syntaxin-5 [K08490]
* 105338335: syntaxin-17 isoform X2 [K08491]
* 105343073: syntaxin-18 [K08492]
* 105319283: vesicle transport through interaction with t-SNAREs homolog 1A [K08493]
* 105342790: vesicle transport through interaction with t-SNAREs homolog 1B [K08493]
* 105332072: Golgi SNAP receptor complex member 1 [K08495]
* 105341486: Golgi SNAP receptor complex member 2 [K08496]
* 105330833: LOW QUALITY PROTEIN: syntaxin-6-like [K08498]
* 105321776: syntaxin-8 [K08501]
* 105344859: BET1 homolog [K08504]
* 105346316: BET1-like protein [K08504]
* 105346958: vesicle transport protein USE1 [K08507]
* 105319313: synaptosomal-associated protein 29 [K08509]
* 105337095: vesicle-associated membrane protein 8 [K08512, K08515]
* 105325847: vesicle-associated membrane protein 4 [K08513]
* 105328526: vesicle-associated membrane protein 7 [K08515]
* 105329813: uncharacterized protein LOC105329813 isoform X1 [K08515]
* 105339149: vesicle-associated membrane protein 7-like [K08515]
* 105322995: synaptobrevin homolog YKT6 [K08516]
* 105328732: synaptobrevin homolog YKT6 isoform X1 [K08516]
* 105329842: vesicle-trafficking protein SEC22b [K08517]
* 117684281: uncharacterized protein LOC117684281 [K13504]
